Pathway: Selenocompound metabolism - Lentibacillus amyloliquefaciens
KEGG pathway lao00450
Organism: Lentibacillus amyloliquefaciens (Prokaryotes > Bacteria > Bacilli > Lentibacillus)
Genes are placed on KEGG's reference pathway by orthology. The organism may not use every step.
Class: Metabolism > Metabolism of other amino acids

## Reactions
L-Selenocysteine => L-Alanine + Hydrogen selenide. L-Selenocysteine + Reduced acceptor <=> Hydrogen selenide + L-Alanine + Acceptor (R03599, EC 4.4.1.16). Catalysed by cysteine desulfurase / selenocysteine lyase: AOX59_00290, AOX59_13780.
Hydrogen selenide => Selenophosphoric acid. ATP + Hydrogen selenide + H2O <=> AMP + Selenophosphoric acid + Orthophosphate (R03595, EC 2.7.9.3). Catalysed by selenide, water dikinase: AOX59_12055.
Selenate => Adenylyl selenate. ATP + Selenate <=> Diphosphate + Adenylyl selenate (R04929, EC 2.7.7.4). Catalysed by sulfate adenylyltransferase: sat (AOX59_16920).
L-Selenocysteine => L-Selenocystathionine. O-Phosphorylhomoserine + L-Selenocysteine <=> L-Selenocystathionine + Orthophosphate (R04944, EC 2.5.1.48). Catalysed by cystathionine gamma-synthase: AOX59_08380, AOX59_17555.
L-Selenocystathionine => Selenohomocysteine. L-Selenocystathionine + H2O <=> Selenohomocysteine + Ammonia + Pyruvate (R04941, EC 4.4.1.13). Catalysed by cysteine-S-conjugate beta-lyase: AOX59_00590.
L-Selenomethionine => Methaneselenol. L-Selenomethionine + H2O <=> Methaneselenol + Ammonia + 2-Oxobutanoate (R04770, EC 4.4.1.11). Catalysed by methionine-gamma-lyase: AOX59_15185.
L-Selenomethionine => Selenomethionyl-tRNA(Met). ATP + L-Selenomethionine + tRNA(Met) <=> AMP + Diphosphate + Selenomethionyl-tRNA(Met) (R04773, EC 6.1.1.10). Catalysed by methionyl-tRNA synthetase: AOX59_13280.
L-Selenocysteine => L-Selenocystathionine. O-Succinyl-L-homoserine + L-Selenocysteine <=> L-Selenocystathionine + Succinate (R04946, EC 2.5.1.48). Catalysed by cystathionine gamma-synthase: AOX59_08380, AOX59_17555.
Selenite => Hydrogen selenide. Hydrogen selenide + 3 NADP+ + 3 H2O <=> Selenite + 3 NADPH + 5 H+ (R03596, EC 1.8.1.9). Catalysed by thioredoxin reductase (NADPH): AOX59_18420.
Methylselenic acid => Methaneselenol. 2 NADPH + 2 H+ + Methylselenic acid <=> 2 NADP+ + 2 H2O + Methaneselenol (R09372, EC 1.8.1.9). Catalysed by thioredoxin reductase (NADPH): AOX59_18420.
